Mismatch repair - Microlunatus elymi
KEGG pathway mik03430
Organism: Microlunatus elymi (Prokaryotes > Bacteria > Actinomycetota > Microlunatus)
Derived from the reference map by orthology, which does not show that the pathway is active here.
Only part of this genome's gene assignments is listed here.
Class: Genetic Information Processing > Replication and repair

DNA mismatch repair (MMR) is a highly conserved biological pathway that plays a key role in maintaining genomic stability. MMR corrects DNA mismatches generated during DNA replication, thereby preventing mutations from becoming permanent in dividing cells. MMR also suppresses homologous recombination and was recently shown to play a role in DNA damage signaling. Defects in MMR are associated with genome-wide instability, predisposition to certain types of cancer including HNPCC, resistance to certain chemotherapeutic agents, and abnormalities in meiosis and sterility in mammalian systems. The Escherichia coli MMR pathway has been extensively studied and is well characterized. In E. coli, the mismatch-activated MutS-MutL-ATP complex licenses MutH to incise the nearest unmethylated GATC sequence. UvrD and an exonuclease generate a gap. This gap is filled by pol III and DNA ligase. The GATC sites are then methylated by Dam. Several human MMR proteins have been identified based on their homology to E. coli MMR proteins. These include human homologs of MutS and MutL. Although E. coli MutS and MutL proteins are homodimers, human MutS and MutL homologs are heterodimers. The role of hemimethylated dGATC sites as a signal for strand discrimination is not conserved from E. coli to human. Human MMR is presumed to be nick-directed in vivo, and is thought to discriminate daughter and template strands using a strand-specific nick.

Genes:
* ligA (FOE78_14615): DNA ligase (NAD+) [K01972; EC 6.5.1.2]
* dnaE (FOE78_14450): DNA polymerase III subunit alpha [K02337; EC 2.7.7.7]
* holA (FOE78_09645): DNA polymerase III subunit delta [K02340; EC 2.7.7.7]
* FOE78_03230: DNA polymerase III subunit gamma and tau [K02343; EC 2.7.7.7]
* FOE78_19980: exodeoxyribonuclease VII small subunit [K03602; EC 3.1.11.6]
